L-ascorbate biosynthesis in Arachis hypogaea

Class: Cofactor biosynthesis. Proteins placed by automatic annotation (unreviewed entries).

Member: L-gulonolactone oxidase (EC 1.1.3.8). Genes: Ahy_B06g085372 (A0A444YUC4), Ahy_B06g085374 (A0A444YUC6), Ahy_B02g057675 (A0A445ACI0), Ahy_A06g030240 (A0A445CVM4), Ahy_A06g030245 (A0A445CVP9), Ahy_A02g009676 (A0A445EHP6)
  L-gulono-1,4-lactone + O2 = L-ascorbate + H2O2 + H(+) [RHEA:32363]
Other members. Genes: Ahy_B02g060261 (A0A445AI29), Ahy_A02g007784 (A0A445EDC7)
